Glycerol degradation via glycerol kinase pathway in Adlercreutzia equolifaciens subsp. celatus DSM 18785

Class: Polyol metabolism. Proteins placed by automatic annotation (unreviewed entries).

Sub-pathway: sn-glycerol 3-phosphate from glycerol
Step 1 of 1: glycerol kinase (EC 2.7.1.30). Genes: glpK (DMP10_03755, A0A3N0AWU5)
  glycerol + ATP = sn-glycerol 3-phosphate + ADP + H(+) [RHEA:21644]
